Pyrroloquinoline quinone biosynthesis in Amycolatopsis thailandensis

Class: Cofactor biosynthesis. Proteins placed by automatic annotation (unreviewed entries).

Member: pyrroloquinoline-quinone synthase (EC 1.3.3.11). Genes: pqqC (CFP71_05720, A0A229SG46)
  6-(2-amino-2-carboxyethyl)-7,8-dioxo-1,2,3,4,7,8-hexahydroquinoline-2,4-dicarboxylate + 3 O2 = pyrroloquinoline quinone + 2 H2O2 + 2 H2O + H(+) [RHEA:10692]
Member: PqqA peptide cyclase (EC 1.21.98.4). Genes: pqqE (CFP71_05710, A0A229SGP2)
  [PQQ precursor protein] + S-adenosyl-L-methionine = E-Y cross-linked-[PQQ precursor protein] + 5'-deoxyadenosine + L-methionine + H(+) [RHEA:56836]
Other members. Genes: pqqD (CFP71_05715, A0A229SG38), pqqB (CFP71_05705, A0A229SG94), pqqA (CFP71_05725, A0A229SGR0)
